# Efferocytosis - Nelumbo nucifera (sacred lotus)
KEGG pathway nnu04148
Organism: Nelumbo nucifera (sacred lotus) (Eukaryotes > Plants > Eudicots > Lotus family)
The steps and any description are KEGG's general ones. This genome's genes are matched to them by orthology.
Class: Cellular Processes > Transport and catabolism

[Interactions and regulation (reference wiring, genes placed by orthology)]
ALA1 group (ALA1, 104594464 [DRS2], 104596300 [DRS2], 104608019 [DRS2]) binds 104599754 [TMEM30]/104606960 [TMEM30].
ALA1 group changes state to Phosphatidylserine.
MKK6 phosphorylates 104594729 [ERK]/104594987 [ERK].
104594729 [ERK]/104594987 [ERK] indirectly induces expression of ECA3.
104586334 [RAB5A] group (104586334 [RAB5A], 104592231 [RAB5A], 104595092 [RAB5A], 104595216 [RAB5A], 104606988 [RAB5A]) binds SETH5 group (SETH5, VCL1, ATVPS33, 104596129 [VPS3], 104588036 [VPS11], 104606590 [VPS11], 104611138 [VPS18]).
S-Adenosyl-L-methionine activates 104599005 [DNMT3].
104599005 [DNMT3] indirectly inhibits 104594141 [DUSP2S]/104606526 [DUSP2S].
104594141 [DUSP2S]/104606526 [DUSP2S] inhibits 104594729 [ERK]/104594987 [ERK].
104593463 [PQLC2]/104595781 [PQLC2] changes state to L-Arginine.
VCL1 group (VCL1, ATVPS33, VPS41, 104588036 [VPS11], 104606590 [VPS11], 104611138 [VPS18], 104598235 [VPS39], 104601865 [VPS39], 104586173 [VPS41]) binds 104587405 [RAB7A] group (104587405 [RAB7A], 104592195 [RAB7A], 104595192 [RAB7A], 104595722 [RAB7A], 104599986 [RAB7A]).

[Genes]
104605677: sphingosine kinase 2-like [K04718; EC 2.7.1.91]
104612605: sphingosine kinase 1-like [K04718; EC 2.7.1.91]
104594729: mitogen-activated protein kinase homolog NTF6 [K04371; EC 2.7.11.24]
104594987: mitogen-activated protein kinase homolog NTF6-like [K04371; EC 2.7.11.24]
MKK6 (104592034): mitogen-activated protein kinase kinase 6 [K04368; EC 2.7.12.2]
104599005: uncharacterized LOC104599005 [K17398; EC 2.1.1.37]
ECA3 (104608753): calcium-transporting ATPase 3, endoplasmic reticulum-type [K05853; EC 7.2.2.10]
104594141: protein-tyrosine-phosphatase IBR5-like [K04459; EC 3.1.3.16, 3.1.3.48]
104606526: protein-tyrosine-phosphatase IBR5 [K04459; EC 3.1.3.16, 3.1.3.48]
104594464: phospholipid-transporting ATPase 1-like [K14802; EC 7.6.2.1]
104596300: phospholipid-transporting ATPase 3-like [K14802; EC 7.6.2.1]
ALA1 (104604173): phospholipid-transporting ATPase 1 [K14802; EC 7.6.2.1]
104608019: phospholipid-transporting ATPase 3-like [K14802; EC 7.6.2.1]
104599754: ALA-interacting subunit 3 [K26935]
104606960: ALA-interacting subunit 1-like [K26935]
104592147: rac-like GTP-binding protein ARAC7 [K04392]
104595151: rac-like GTP-binding protein ARAC7 [K04392]
104595399: rac-like GTP-binding protein 3 [K04392]
RAC3 (104603623): rac-like GTP-binding protein ARAC3 [K04392]
104604250: rac-like GTP-binding protein 5 [K04392]
104607922: rac-like GTP-binding protein 3 [K04392]
104609830: rac-like GTP-binding protein RAC2 [K04392]
104613184: rac-like GTP-binding protein RAC2 [K04392]
104587015: calreticulin-3-like [K08057]
104598256: calreticulin-3-like [K08057]
104605095: calreticulin [K08057]
104586334: ras-related protein RABF1-like [K07887]
104592231: ras-related protein RHN1-like [K07887, K07889]
104595092: ras-related protein RABF1-like [K07887]
104595216: ras-related protein RHN1-like [K07887]
104606988: ras-related protein RHN1 [K07887, K07889]
104596129: transforming growth factor-beta receptor-associated protein 1 [K20177]
SETH5 (104593404): vacuolar protein sorting-associated protein 8 homolog [K20178]
104588036: vacuolar protein-sorting-associated protein 11 homolog [K20179]
104606590: vacuolar protein-sorting-associated protein 11 homolog [K20179]
VCL1 (104607394): protein VACUOLELESS1 [K20180]
104611138: vacuolar protein sorting-associated protein 18 homolog [K20181]
ATVPS33 (104586323): vacuolar protein-sorting-associated protein 33 homolog [K20182]
104598235: vam6/Vps39-like protein [K20183]
104601865: vam6/Vps39-like protein [K20183]
104586173: vacuolar protein sorting-associated protein 41 homolog [K20184]
VPS41 (104604610): vacuolar protein sorting-associated protein 41 homolog [K20184]
104587405: ras-related protein Rab7 [K07897; EC 3.6.5.2]
104592195: ras-related protein Rab7 [K07897; EC 3.6.5.2]
104595192: ras-related protein Rab7-like [K07897; EC 3.6.5.2]
104595722: ras-related protein Rab7 [K07897; EC 3.6.5.2]
104599986: ras-related protein Rab7-like [K07897; EC 3.6.5.2]
104593463: probable vacuolar amino acid transporter YPQ1 [K23678]
104595781: probable vacuolar amino acid transporter YPQ1 [K23678]
104602265: arginase 1, mitochondrial [K01476; EC 3.5.3.1]
104588710: ornithine decarboxylase-like [K01581; EC 4.1.1.17]
104588735: ornithine decarboxylase-like [K01581; EC 4.1.1.17]
104596855: ornithine decarboxylase-like [K01581; EC 4.1.1.17]
104603680: ornithine decarboxylase-like [K01581; EC 4.1.1.17]
104591870: cytochrome b-c1 complex subunit Rieske-4, mitochondrial-like [K00411; EC 7.1.1.8]
104592740: cytochrome b-c1 complex subunit Rieske-4, mitochondrial-like [K00411; EC 7.1.1.8]
MPL1 (104591692): triacylglycerol lipase 2 [K01052; EC 3.1.1.13]
104594406: triacylglycerol lipase 2-like [K01052; EC 3.1.1.13]
104607349: triacylglycerol lipase 1 [K01052; EC 3.1.1.13]
